# Redox homeostasis > enzymatic reactive oxygen scavenging > superoxide dismutase activities > iron superoxide dismutase (FSD)

Organism: Spirodela polyrhiza
Source: MapMan bin assignment (PLAZA 5.0)

Genes assigned to this bin (4):
Spipo17G0006200, Spipo17G0006100, Spipo4G0057200, Spipo17G0006300

Identifier: 10.2.1.1
Parent bin: Redox homeostasis > enzymatic reactive oxygen scavenging > superoxide dismutase activities
